Thymidylate biosynthesis in Hydrogenovibrio crunogenus SP-41

Genome GCF_004786015.1 (Gammaproteobacteria); 4 of 7 orthologous groups present.

- Dcd, dCTP deaminase (COG0717; EC 3.5.4.13): GHNINEIG_RS05500 (WP_135795720.1, 207 aa)
- Dut, dUTP pyrophosphatase (dUTPase) (COG0756; EC 3.6.1.23): GHNINEIG_RS10015 (WP_262982079.1, 151 aa)
- ThyA, Thymidylate synthase (COG0207; EC 2.1.1.45): GHNINEIG_RS03015 (WP_135795274.1, 277 aa)
- Tmk, Thymidylate kinase (COG0125; EC 2.7.4.9): GHNINEIG_RS03525 (WP_135795366.1, 219 aa)
Not found in this genome: NrdD (COG1328), Dut2 (COG4508), ThyX (COG1351)
